Riboflavin biosynthesis in Halotalea alkalilenta

Class: Cofactor biosynthesis. Proteins placed by automatic annotation (unreviewed entries).

Sub-pathway: 2-hydroxy-3-oxobutyl phosphate from D-ribulose 5-phosphate
Step 1 of 1: 3,4-dihydroxy-2-butanone-4-phosphate synthase (EC 4.1.99.12). Genes: ribB (A5892_16805, A0A172YI52)
  D-ribulose 5-phosphate = (2S)-2-hydroxy-3-oxobutyl phosphate + formate + H(+) [RHEA:18457]

Sub-pathway: 5-amino-6-(D-ribitylamino)uracil from GTP
Step 2 of 4: diaminohydroxyphosphoribosylaminopyrimidine deaminase (EC 3.5.4.26); 5-amino-6-(5-phosphoribosylamino)uracil reductase (EC 1.1.1.193). Genes: A5892_16810 (A0A172YKQ1)
  2,5-diamino-6-hydroxy-4-(5-phosphoribosylamino)-pyrimidine + H2O + H(+) = 5-amino-6-(5-phospho-D-ribosylamino)uracil + NH4(+) [RHEA:21868]
  5-amino-6-(5-phospho-D-ribitylamino)uracil + NADP(+) = 5-amino-6-(5-phospho-D-ribosylamino)uracil + NADPH + H(+) [RHEA:17845]

Sub-pathway: riboflavin from 2-hydroxy-3-oxobutyl phosphate and 5-amino-6-(D-ribitylamino)uracil
Step 1 of 2: 6,7-dimethyl-8-ribityllumazine synthase (EC 2.5.1.78). Genes: ribH (A5892_16800, A0A172YI60), ribH (A5892_17835, A0A172YIR3)
  (2S)-2-hydroxy-3-oxobutyl phosphate + 5-amino-6-(D-ribitylamino)uracil = 6,7-dimethyl-8-(1-D-ribityl)lumazine + phosphate + 2 H2O + H(+) [RHEA:26152]
